Organism: Triticum aestivum
Source: MapMan bin assignment (PLAZA 5.0)

Genes assigned to this bin (3):
- LOC123047323 (protein DJ-1 homolog D)
- LOC123190979 (protein DJ-1 homolog D)
- LOC123055126 (protein DJ-1 homolog D)

MapMan bin: Cellular respiration > glycolysis > methylglyoxal degradation > glutathione-independent glyoxalase (GLY-III)
Identifier: 2.1.2.3
Parent bin: Cellular respiration > glycolysis > methylglyoxal degradation
